A KEGG organism pathway
Organism: Mycobacterium adipatum (Prokaryotes > Bacteria > Actinomycetota > Mycobacterium)
Projected from a reference pathway through KEGG orthologs, so not all of it need apply to this organism.
Only part of this genome's gene assignments is listed here.

## Reactions
* Malonyl-CoA => 6-Methylsalicylate. Acetyl-CoA + 3 Malonyl-CoA + NADPH + H+ <=> 6-Methylsalicylate + 4 CoA + 3 CO2 + NADP+ + H2O (R07253, EC 2.3.1.165). Catalysed by 6-methylsalicylic acid synthase: A7U43_12650.

Name of this pathway: Biosynthesis of enediyne antibiotics - Mycobacterium adipatum
KEGG pathway madi01059
Class: Metabolism > Metabolism of terpenoids and polyketides

Enediyne natural products are potent antitumor antibiotics produced by a variety of Actinomycetes. Enediyne has a unique structure consisting of three building blocks: aromatic, sugar and enediyne core. The enediyne core contains two acetylenic groups conjugated to a double bond in a 9- or 10-membered ring, and it is synthesized by an iterative type I polyketide synthase and other tailoring proteins. The 10-membered enediyne such as calicheamicin also contains an allylic trisulfide group, which acts as a trigger for diradical formation. This diagram shows the biosynthesis of C-1027, maduropeptin, neocarzinostatin, kedarcidin and calicheamicin. Some aromatic moieties are synthesized via iterative type I polyketide synthases, and others are derived from chorismate and aromatic amino acids such as tyrosine and azatyrosine. Finally, the aromatic and sugar building blocks are attached to the enediyne core by acyltransferases, condensation enzymes and glucosyltransferases.
